Protoheme biosynthesis in Salegentibacter echinorum

Class: Porphyrin-containing compound metabolism. Proteins placed by automatic annotation (unreviewed entries).

Sub-pathway: protoheme from protoporphyrin-IX
Step 1 of 1: protoporphyrin ferrochelatase (EC 4.98.1.1); coproporphyrin ferrochelatase (EC 4.99.1.9). Genes: hemH (SAMN05444483_10259, A0A1M5DPR2)
  heme b + 2 H(+) = protoporphyrin IX + Fe(2+) [RHEA:22584]
  Fe-coproporphyrin III + 2 H(+) = coproporphyrin III + Fe(2+) [RHEA:49572]
